Organism: Sphingopyxis flava. Proteins placed by automatic annotation (unreviewed entries).

Member: phosphatidylglycerol--prolipoprotein diacylglyceryl transferase (EC 2.5.1.145). Genes: lgt (SAMN06295937_100279, A0A1T5A122)
  L-cysteinyl-[prolipoprotein] + a 1,2-diacyl-sn-glycero-3-phospho-(1'-sn-glycerol) = an S-1,2-diacyl-sn-glyceryl-L-cysteinyl-[prolipoprotein] + sn-glycerol 1-phosphate + H(+) [RHEA:56712]

Pathway: lipoprotein biosynthesis (diacylglyceryl transfer) (protein modification) in Sphingopyxis flava.
